One subsystem of ecModel_batch_improved (Yeast-Species-GEMs, ec_Saccharomyces_eubayanus_GEM), a genome-scale metabolic model of Saccharomyces eubayanus: 3 reactions and 3 genes.

1. beta-1,4 mannosyltransferase, EC 2.4.1.142
   GDP-alpha-D-mannose + N,N'-diacetylchitobiosyldiphosphodolichol => beta-D-mannosyldiacetylchitobiosyldiphosphodolichol + GDP  (cytoplasm)
   Genes: A0A0L8RLV7_SACEU

2. dolichol kinase, EC 2.7.1.108
   CTP + dolichol => CDP + dolichyl phosphate + H+  (cytoplasm)
   Genes: A0A0L8RDA7_SACEU

3. dolichyl-phosphate D-mannosyltransferase (No1)
   dolichyl phosphate [cytoplasm] + GDP-alpha-D-mannose [cytoplasm] + 3.9179e-06 prot_A0A0L8RAK4 [cytoplasm] => dolichyl D-mannosyl phosphate [endoplasmic reticulum] + GDP [cytoplasm]
   Genes: A0A0L8RAK4_SACEU

Genes: A0A0L8RLV7_SACEU, A0A0L8RDA7_SACEU, A0A0L8RAK4_SACEU

Subsystem: N-Glycan biosynthesis